Organism: Marchantia polymorpha
Source: MapMan bin assignment (MapMan store resource 538)

Genes assigned to this bin (14):
mapoly0185s0011, mapoly0009s0125, mapoly0092s0066, mapoly0091s0084, mapoly0044s0098, mapoly0185s0013, mapoly0012s0151, mapoly0095s0014, mapoly0092s0065, mapoly0068s0059, mapoly0092s0067, mapoly0185s0009, mapoly0185s0012, mapoly0185s0010

MapMan bin: Solute transport > carrier-mediated transport > DMT superfamily > solute transporter (UmamiT)
Identifier: 24.2.1.5
Parent bin: Solute transport > carrier-mediated transport > DMT superfamily
